Organism: Hordeum vulgare
Source: PlantRegMap
Method: promoter scan with the factor's binding motif, no further support

Genes with the motif in their promoter (232):
MLOC_5029, MLOC_18272, MLOC_63869, MLOC_37050, MLOC_11436, MLOC_15070, MLOC_14259, MLOC_77519, MLOC_75995, MLOC_19401, MLOC_60412, MLOC_14112, MLOC_58439, MLOC_2319, MLOC_52224, MLOC_77216, MLOC_78076, MLOC_37080, MLOC_53035, MLOC_55988, MLOC_68791, MLOC_59638, MLOC_71069, MLOC_67313, MLOC_34131,
MLOC_5095, MLOC_32908, MLOC_74184, MLOC_22287, MLOC_64709, MLOC_11530, MLOC_28219, MLOC_5655, MLOC_36530, MLOC_60206, MLOC_77428, MLOC_39819, MLOC_30854, MLOC_31697, MLOC_73882, MLOC_38098, MLOC_36388, MLOC_37168, MLOC_37225, MLOC_11865, MLOC_23465, MLOC_13597, MLOC_44751, MLOC_74048, MLOC_7196,
MLOC_81146, MLOC_65463, MLOC_22171, MLOC_72854, MLOC_71021, MLOC_17010, MLOC_74911, MLOC_35349, MLOC_44311, MLOC_32468, MLOC_20817, MLOC_36588, MLOC_7950, MLOC_6731, MLOC_13342, MLOC_23872, MLOC_39787, MLOC_62509, MLOC_51092, MLOC_44680, MLOC_24609, MLOC_59342, MLOC_66800, MLOC_16151, MLOC_51867,
MLOC_8307, MLOC_56784, MLOC_63341, MLOC_55629, MLOC_18448, MLOC_19648, MLOC_9992, MLOC_63781, MLOC_56182, MLOC_56610, MLOC_20113, MLOC_63102, MLOC_15470, MLOC_19043, MLOC_41849, MLOC_14956, MLOC_73524, MLOC_10182, MLOC_14907, MLOC_16609, MLOC_60394, MLOC_7516, MLOC_55611, MLOC_44630, MLOC_20514,
MLOC_78374, MLOC_64860, MLOC_75092, MLOC_62501, MLOC_55867, MLOC_71628, MLOC_15928, MLOC_70986, MLOC_63249, MLOC_52936, MLOC_32012, MLOC_32627, MLOC_78491, MLOC_59892, MLOC_34411, MLOC_30912, MLOC_69611, MLOC_11246, MLOC_59418, MLOC_47931, MLOC_63066, MLOC_29057, MLOC_65675, MLOC_59134, MLOC_64738,
MLOC_20005, MLOC_44213, MLOC_12105, MLOC_7367, MLOC_59585, MLOC_13839, MLOC_64132, MLOC_65109, MLOC_79915, MLOC_37255, MLOC_26628, MLOC_38979, MLOC_18991, MLOC_24780, MLOC_61120, MLOC_57169, MLOC_38910, MLOC_6973, MLOC_15081, MLOC_37189, MLOC_70917, MLOC_48630, MLOC_74275, MLOC_72899, MLOC_51377,
MLOC_62096, MLOC_41550, MLOC_76584, MLOC_74199, MLOC_47958, MLOC_52511, MLOC_74653, MLOC_2852, MLOC_74648, MLOC_79674, MLOC_36870, MLOC_45856, MLOC_10154, MLOC_27582, MLOC_44237, MLOC_61795, MLOC_13794, MLOC_21284, MLOC_81542, MLOC_16360, MLOC_80440, MLOC_66225, MLOC_64715, MLOC_36403, MLOC_71884,
MLOC_6069, MLOC_44303, MLOC_37267, MLOC_62873, MLOC_44341, MLOC_77836, MLOC_14047, MLOC_18778, MLOC_66095, MLOC_23736, MLOC_57310, MLOC_13912, MLOC_47205, MLOC_60189, MLOC_14711, MLOC_70441, MLOC_51842, MLOC_38855, MLOC_17045, MLOC_52962, MLOC_64050, MLOC_51841, MLOC_70200, MLOC_17446, MLOC_56676,
MLOC_68409, MLOC_25336, MLOC_55975, MLOC_7906, MLOC_57069, MLOC_38210, MLOC_72618, MLOC_25173, MLOC_5210, MLOC_20588, MLOC_9830, MLOC_73277, MLOC_191, MLOC_50785, MLOC_7540, MLOC_58932, MLOC_35785, MLOC_67504, MLOC_5434, MLOC_6342, MLOC_45867, MLOC_61073, MLOC_20822, MLOC_57977, MLOC_53983,
MLOC_80981, MLOC_8113, MLOC_78270, MLOC_10138, MLOC_12054, MLOC_18469, MLOC_5338

Regulon: MLOC_65058 targets
